# Protein homeostasis > ubiquitin-proteasome system > ubiquitin-fold protein conjugation > ubiquitin conjugation (ubiquitylation) > ubiquitin-ligase E3 activities > RING-domain E3 ligase activities > RING-v-class E3 ligase

Organism: Miscanthus sinensis
Source: MapMan bin assignment (PLAZA 5.0)

Genes assigned to this bin (21):
Misin06G062400, Misin05G358500, Misin08G177000, Misin06G356000, Misin05G104700, Misin06G124800, Misin17G105500, Misin16G236500, Misin04G192300, Misin03G165000, Misin06G224700, Misin05G140400, Misin18G227800, Misin11G004700, Misin05G211700, Misin07G381600, Misin17G232100, Misin10G152100, Misin07G000200, Misin16G110600, Misin12G003700

Identifier: 19.2.2.1.4.3.4
Parent bin: Protein homeostasis > ubiquitin-proteasome system > ubiquitin-fold protein conjugation > ubiquitin conjugation (ubiquitylation) > ubiquitin-ligase E3 activities > RING-domain E3 ligase activities
